EMBL GEMs Orenia marismortui DSM 5156: Tyrosine, Tryptophan, and Phenylalanine Metabolism
Organism: Orenia marismortui DSM 5156
23 reactions and 27 genes.
The model file names no subsystems; reactions are grouped by the subsystem or pathway that their identifiers have in BiGG, VMH, KEGG or MetaCyc, so a group may be only a fragment of its pathway.

1. 3-deoxy-D-arabino-heptulosonate 7-phosphate synthetase, EC 2.5.1.54
   D-Erythrose 4-phosphate + H2O + Phosphoenolpyruvate => 2-Dehydro-3-deoxy-D-arabino-heptonate 7-phosphate + Phosphate  (cytosol)
   Genes: WP_018249013.1

2. 3-dehydroquinate synthase, EC 4.2.3.4
   2-Dehydro-3-deoxy-D-arabino-heptonate 7-phosphate => 3-Dehydroquinate + Phosphate  (cytosol)
   Genes: WP_018249933.1

3. 3-dehydroquinate dehydratase, irreversible, EC 4.2.1.10
   3-Dehydroquinate => 3-Dehydroshikimate + H2O  (cytosol)
   Genes: WP_018249934.1

4. Shikimate dehydrogenase, EC 1.1.1.282
   3-Dehydroshikimate + H+ + NADPH <=> NADP+ + Shikimate  (cytosol)
   Genes: WP_018249917.1

5. Shikimate kinase, EC 2.7.1.71
   ATP + Shikimate => ADP + H+ + Shikimate 5-phosphate  (cytosol)
   Genes: WP_018249932.1

6. 3-phosphoshikimate 1-carboxyvinyltransferase, EC 2.5.1.19
   Phosphoenolpyruvate + Shikimate 5-phosphate <=> 5-O-(1-Carboxyvinyl)-3-phosphoshikimate + Phosphate  (cytosol)
   Genes: WP_018249011.1

7. Chorismate synthase, EC 4.2.3.5
   5-O-(1-Carboxyvinyl)-3-phosphoshikimate => Chorismate + Phosphate  (cytosol)
   Genes: WP_018249931.1

8. Anthranilate synthase, EC 4.1.3.27
   Chorismate + L-Glutamine => Anthranilate + L-Glutamate + H+ + Pyruvate  (cytosol)
   Genes: WP_018249151.1 or WP_018249634.1 or (WP_018249151.1 and WP_018249152.1)

9. Anthranilate phosphoribosyltransferase, EC 2.4.2.18
   Anthranilate + 5-Phospho-alpha-D-ribose 1-diphosphate => Diphosphate + N-(5-Phospho-D-ribosyl)anthranilate  (cytosol)
   Genes: WP_018249150.1 or WP_018249151.1

10. Phosphoribosylanthranilate isomerase (irreversible), EC 5.3.1.24
   N-(5-Phospho-D-ribosyl)anthranilate => 1-(2-Carboxyphenylamino)-1-deoxy-D-ribulose 5-phosphate  (cytosol)
   Genes: WP_018249148.1

11. Indole-3-glycerol-phosphate synthase, EC 4.1.1.48
   1-(2-Carboxyphenylamino)-1-deoxy-D-ribulose 5-phosphate + H+ => C'-(3-Indolyl)-glycerol 3-phosphate + CO2 + H2O  (cytosol)
   Genes: WP_018249149.1

12. Tryptophan synthase (indoleglycerol phosphate), EC 4.2.1.20
   C'-(3-Indolyl)-glycerol 3-phosphate + L-Serine => Glyceraldehyde 3-phosphate + H2O + L-Tryptophan  (cytosol)
   Genes: WP_018249145.1 and WP_018249146.1

13. Tryptophan synthase (indoleglycerol phosphate), EC 4.2.1.20
   C'-(3-Indolyl)-glycerol 3-phosphate => Glyceraldehyde 3-phosphate + Indole  (cytosol)
   Genes: WP_018249145.1

14. Tryptophan synthase (indole), EC 4.2.1.20
   Indole + L-Serine => H2O + L-Tryptophan  (cytosol)
   Genes: WP_018249146.1 or WP_018249147.1

15. Phenylalanine transaminase, EC 2.6.1.9
   2-Oxoglutarate + L-Phenylalanine <=> L-Glutamate + Phenylpyruvate  (cytosol)
   Genes: WP_018248421.1 or WP_018248688.1 or WP_018249014.1 or WP_018249160.1 or WP_018250233.1

16. Tyrosine transaminase, EC 2.6.1.1, 2.6.1.5, 2.6.1.57
   2-Oxoglutarate + L-Tyrosine <=> 3-(4-Hydroxyphenyl)pyruvate + L-Glutamate  (cytosol)
   Genes: WP_018248421.1 or WP_018248688.1 or WP_018249014.1 or WP_018249160.1

17. Indolepyruvate ferredoxin oxidoreductase (hydroxyphenylpyvurate)
   3-(4-Hydroxyphenyl)pyruvate + CoA + Ferredoxin (oxidized form 4:2) <=> CO2 + H+ + 4 Hydroxyphenylacetyl CoA C29H42N7O18P3S + Ferredoxin (reduced form 4:2)  (cytosol)
   Genes: WP_018249666.1 and WP_018249667.1

18. Indolepyruvate ferredoxin oxidoreductase (phenylpyvurate)
   CoA + Phenylpyruvate + Ferredoxin (oxidized form 4:2) <=> CO2 + H+ + Phenylacetyl-CoA + Ferredoxin (reduced form 4:2)  (cytosol)
   Genes: WP_018249666.1 and WP_018249667.1

19. Indolepyruvate ferredoxin oxidoreductase
   CoA + Indolepyruvate + Ferredoxin (oxidized form 4:2) <=> CO2 + H+ + Ferredoxin (reduced form 4:2) + S-2-(indol-3-yl)acetyl-CoA  (cytosol)
   Genes: WP_018249666.1 and WP_018249667.1

20. Chorismate mutase, EC 5.4.99.5
   Chorismate => Prephenate  (cytosol)
   Genes: WP_018247457.1 or WP_018247770.1 or WP_026188955.1

21. Prephenate dehydrogenase, EC 1.3.1.12
   NAD+ + Prephenate => 3-(4-Hydroxyphenyl)pyruvate + CO2 + NADH  (cytosol)
   Genes: WP_018249011.1 or WP_018249012.1

22. Prephenate dehydratase, EC 4.2.1.91
   H+ + Prephenate => CO2 + H2O + Phenylpyruvate  (cytosol)
   Genes: WP_018247770.1

23. Quinate dehydrogenase, EC 1.1.1.282
   NAD+ + Quinate <=> 3-Dehydroquinate + 2 H+ + NADH  (cytosol)
   Genes: WP_018249917.1